L-homocysteine biosynthesis in Kriegella aquimaris

Class: Amino-acid biosynthesis. Proteins placed by automatic annotation (unreviewed entries).

Sub-pathway: L-homocysteine from S-adenosyl-L-homocysteine
Step 1 of 1: adenosylhomocysteinase (EC 3.13.2.1). Genes: ahcY (SAMN04488514_102332, A0A1G9M492)
  S-adenosyl-L-homocysteine + H2O = L-homocysteine + adenosine [RHEA:21708]
